Carbohydrate-active enzymes of one genome, by CAZy family (locus or protein name [GenBank protein]).
Glycoside Hydrolases (GH) in 6 proteins; GlycosylTransferases (GT) in 32 proteins; Carbohydrate Esterases (CE) in 5 proteins; Carbohydrate-Binding Modules (CBM) in 3 proteins

GH23
  LC555_09990 [WYE31906.1]
GH73
  LC555_00500 [WYE32075.1]
GH77
  LC555_03995 (MalQ) [WYE32747.1]
GH191
  LC555_06410 [WYE31259.1]
GT1
  LC555_00755 [WYE32126.1]
GT2
  LC555_00150 (fragment) [WYE32989.1]
  LC555_05920 [WYE31164.1]
  LC555_03240 [WYE32601.1]
  LC555_02560 [WYE32471.1]
  LC555_00765 [WYE32128.1]
  LC555_05825 [WYE31145.1]
GT4
  LC555_05835 [WYE31147.1]
  LC555_00125 [WYE32003.1]
  LC555_06425 (PelF) [WYE31262.1]
  LC555_00130 [WYE32004.1]
GT4+CE4
  LC555_06375 [WYE31252.1]
GT5
  LC555_04020 [WYE32752.1]
GT9
  LC555_02570 [WYE32473.1]
  LC555_04675 [WYE32880.1]
  LC555_05855 [WYE31151.1]
  LC555_02565 [WYE32472.1]
  LC555_02580 [WYE32475.1]
GT19
  LC555_02795 (LpxB) [WYE32514.1]
GT28
  LC555_07140 (MurG) [WYE31392.1]
GT30
  LC555_00380 (TrmB) [WYE32052.1]
GT32
  LC555_05815 [WYE31143.1]
GT35
  LC555_04000 [WYE32748.1]
GT51
  LC555_02480 [WYE32456.1]
  LC555_02735 (PbpC) [WYE32502.1]
GT56
  LC555_00165 [WYE32009.1]
GT104
  LC555_05410 (EarP) [WYE31065.1]
GT119
  LC555_04840 (RodA) [WYE32913.1]
  LC555_08665 [WYE31659.1]
GT121
  LC555_05800 [WYE31140.1]
GT122
  LC555_00180 (fragment) [WYE32012.1]
GTnc
  LC555_00135 [WYE32005.1]
CE4
  LC555_05830 [WYE31146.1]
  LC555_05820 [WYE31144.1]
CE9
  LC555_02855 (NagA) [WYE32526.1]
CE11
  LC555_02775 (LpxC) [WYE32510.1]
CBM48+GH13
  LC555_04005 (GlgB) [WYE32749.1]
  LC555_03010 [WYE32557.1]
CBM50+CBM50
  LC555_02270 [WYE32417.1]

Together, these records describe Fusobacterium animalis SB063.